Flot2
Organism: Rattus norvegicus (translated from human by orthology)
Evidence: text mining, prediction, high-throughput screens or automatic expansion of pathway diagrams; not curated as such by hand
Identifier: Q9Z2S9
Protein name: Flotillin-2

Text-mined or predicted regulation:
Taf1 induces transcription of Flot2 [ExTRI; PMID 16537921]
Tp53 (Cellular tumor antigen p53) induces transcription of Flot2 [ExTRI; PMID 18296650]
Tp63 (Tumor protein 63) induces transcription of Flot2 [ExTRI; PMID 18296650]
Transcription factors without a cited paper, each regulates transcription of Flot2: A0A8I5ZMQ8, E2f4, Fos, Mitf [PAZAR, DoRothEA confidence D]; Myc [RegNetwork, TRED, DoRothEA confidence D]; Relb [ReMap, DoRothEA confidence D]